Protoporphyrin-IX biosynthesis in Marinomonas aquimarina

Class: Porphyrin-containing compound metabolism. Proteins placed by automatic annotation (unreviewed entries).

Sub-pathway: 5-aminolevulinate from L-glutamyl-tRNA(Glu)
Step 1 of 2: glutamyl-tRNA reductase (EC 1.2.1.70). Genes: hemA (MAQ5080_00058, A0A1A8T0L1)
  (S)-4-amino-5-oxopentanoate + tRNA(Glu) + NADP(+) = L-glutamyl-tRNA(Glu) + NADPH + H(+) [RHEA:12344]
Step 2 of 2: glutamate-1-semialdehyde 2,1-aminomutase (EC 5.4.3.8). Genes: hemL (MAQ5080_00002, A0A1A8T0A9)
  (S)-4-amino-5-oxopentanoate = 5-aminolevulinate [RHEA:14265]

Sub-pathway: coproporphyrinogen-III from 5-aminolevulinate
Step 1 of 4: porphobilinogen synthase (EC 4.2.1.24). Genes: hemB (MAQ5080_00349, A0A1A8T1C2)
  2 5-aminolevulinate = porphobilinogen + 2 H2O + H(+) [RHEA:24064]
Step 2 of 4: hydroxymethylbilane synthase (EC 2.5.1.61). Genes: hemC (MAQ5080_00048, A0A1A8SZJ0)
  4 porphobilinogen + H2O = hydroxymethylbilane + 4 NH4(+) [RHEA:13185]
Step 3 of 4: uroporphyrinogen-III synthase (EC 4.2.1.75). Genes: hemD (MAQ5080_00049, A0A1A8SYW7)
  hydroxymethylbilane = uroporphyrinogen III + H2O [RHEA:18965]
Step 4 of 4: uroporphyrinogen decarboxylase (EC 4.1.1.37). Genes: hemE (MAQ5080_02243, A0A1A8TGP3)
  uroporphyrinogen III + 4 H(+) = coproporphyrinogen III + 4 CO2 [RHEA:19865]

Sub-pathway: protoporphyrinogen-IX from coproporphyrinogen-III (AdoMet route)
Step 1 of 1: coproporphyrinogen dehydrogenase (EC 1.3.98.3). Genes: hemN_1 (MAQ5080_02147, A0A1A8TG18)
  coproporphyrinogen III + 2 S-adenosyl-L-methionine = protoporphyrinogen IX + 2 5'-deoxyadenosine + 2 L-methionine + 2 CO2 [RHEA:15425]

Sub-pathway: protoporphyrinogen-IX from coproporphyrinogen-III (O2 route)
Step 1 of 1: coproporphyrinogen oxidase (EC 1.3.3.3). Genes: hemF (MAQ5080_01244, A0A1A8TA82)
  coproporphyrinogen III + O2 + 2 H(+) = protoporphyrinogen IX + 2 CO2 + 2 H2O [RHEA:18257]

Sub-pathway: protoporphyrin-IX from protoporphyrinogen-IX
Step 1 of 1. Genes: MAQ5080_00003 (A0A1A8T115)
  protoporphyrinogen IX + 3 A = protoporphyrin IX + 3 AH2 [RHEA:62000]
